Pyridoxine 5'-phosphate biosynthesis in Brumimicrobium salinarum

Class: Cofactor biosynthesis. Proteins placed by automatic annotation (unreviewed entries).

Sub-pathway: pyridoxine 5'-phosphate from D-erythrose 4-phosphate
Step 3 of 5: phosphoserine transaminase (EC 2.6.1.52). Genes: serC (CW751_10570, A0A2I0R139)
  O-phospho-L-serine + 2-oxoglutarate = 3-phosphooxypyruvate + L-glutamate [RHEA:14329]
  4-(phosphooxy)-L-threonine + 2-oxoglutarate = (R)-3-hydroxy-2-oxo-4-phosphooxybutanoate + L-glutamate [RHEA:16573]
Step 5 of 5: pyridoxine 5'-phosphate synthase (EC 2.6.99.2). Genes: pdxJ (CW751_11165, A0A2I0R0W3)
  3-amino-2-oxopropyl phosphate + 1-deoxy-D-xylulose 5-phosphate = pyridoxine 5'-phosphate + phosphate + 2 H2O + H(+) [RHEA:15265]
